Phosphatidylethanolamine biosynthesis in Camphora micrantha

Class: Phospholipid metabolism. Proteins placed by automatic annotation (unreviewed entries).

Sub-pathway: phosphatidylethanolamine from CDP-diacylglycerol
Step 1 of 2: CDP-diacylglycerol--serine O-phosphatidyltransferase (EC 2.7.8.8). Genes: CKAN_01450000 (A0A3S3MZW5), CKAN_02319900 (A0A3S3NKH5)
  a CDP-1,2-diacyl-sn-glycerol + L-serine = a 1,2-diacyl-sn-glycero-3-phospho-L-serine + CMP + H(+) [RHEA:16913]
Step 2 of 2: phosphatidylserine decarboxylase (EC 4.1.1.65). Genes: CKAN_00270600 (A0A443N768)
  a 1,2-diacyl-sn-glycero-3-phospho-L-serine + H(+) = a 1,2-diacyl-sn-glycero-3-phosphoethanolamine + CO2 [RHEA:20828]

Sub-pathway: phosphatidylethanolamine from ethanolamine
Step 2 of 3: ethanolamine-phosphate cytidylyltransferase (EC 2.7.7.14). Genes: CKAN_02070300 (A0A3S3NP48)
  phosphoethanolamine + CTP + H(+) = CDP-ethanolamine + diphosphate [RHEA:24592]

Not placed at a step:
Other members. Genes: CKAN_01928600 (A0A3S3PGN0), CKAN_00767600 (A0A3S3Q4B4)
